Siroheme biosynthesis in Sphingorhabdus profundilacus

Class: Porphyrin-containing compound metabolism. Proteins placed by automatic annotation (unreviewed entries).

Sub-pathway: sirohydrochlorin from precorrin-2
Step 1 of 1: precorrin-2 dehydrogenase (EC 1.3.1.76). Genes: EUU23_09500 (A0A6I4M1J0)
  precorrin-2 + NAD(+) = sirohydrochlorin + NADH + 2 H(+) [RHEA:15613]

Not placed at a step:
Other members. Genes: cobA (EUU23_01775, A0A6I4LWD6)
